MapMan bin: External stimuli response > light
Species: Hordeum vulgare
Database: MapMan bin assignment (PLAZA 5.0)
Identifier: 26.1
Parent bin: External stimuli response
Child terms with annotated genes: External stimuli response > light > red/far red light (15); External stimuli response > light > UV-A/blue light (29); External stimuli response > light > UV-B light (5)

External stimuli response > light > red/far red light (15):
Horvu_MOREX_1H01G371200, Horvu_MOREX_1H01G582200, Horvu_MOREX_2H01G365500, Horvu_MOREX_2H01G689300, Horvu_MOREX_3H01G411200, Horvu_MOREX_4H01G053100, Horvu_MOREX_4H01G288200, Horvu_MOREX_4H01G330200, Horvu_MOREX_5H01G066000, Horvu_MOREX_5H01G549900, Horvu_MOREX_5H01G568100, Horvu_MOREX_5H01G601800, Horvu_MOREX_5H01G684100, Horvu_MOREX_6H01G498400, Horvu_MOREX_7H01G666100

External stimuli response > light > UV-A/blue light (29):
- Horvu_MOREX_1H01G303300
- Horvu_MOREX_2H01G396800
- Horvu_MOREX_2H01G402700
- Horvu_MOREX_2H01G437100
- Horvu_MOREX_2H01G475400
- Horvu_MOREX_3H01G128200
- Horvu_MOREX_3H01G134500
- Horvu_MOREX_3H01G581000
- Horvu_MOREX_4H01G061900
- Horvu_MOREX_4H01G233700
- Horvu_MOREX_4H01G371000
- Horvu_MOREX_4H01G441700
- Horvu_MOREX_4H01G464500
- Horvu_MOREX_5H01G269600
- Horvu_MOREX_5H01G336300
- Horvu_MOREX_5H01G409400
- Horvu_MOREX_5H01G441100
- Horvu_MOREX_5H01G453900
- Horvu_MOREX_5H01G637300
- Horvu_MOREX_6H01G148700
- Horvu_MOREX_6H01G299000
- Horvu_MOREX_6H01G346500
- Horvu_MOREX_6H01G417500
- Horvu_MOREX_7H01G252900
- Horvu_MOREX_7H01G322300
- Horvu_MOREX_7H01G333700
- Horvu_MOREX_7H01G560600
- Horvu_MOREX_7H01G595000
- Horvu_MOREX_7H01G656100

External stimuli response > light > UV-B light (5):
Horvu_MOREX_7H01G490000, Horvu_MOREX_2H01G455700, Horvu_MOREX_6H01G203500, Horvu_MOREX_3H01G157000, Horvu_MOREX_6H01G250500
